Glutathione biosynthesis in Leishmania braziliensis

Class: Sulfur metabolism. Proteins placed by automatic annotation (unreviewed entries).

Sub-pathway: glutathione from L-cysteine and L-glutamate
Step 1 of 2: glutamate--cysteine ligase (EC 6.3.2.2). Genes: GSH1 (LBRM_18_1700, A4H9R8)
  L-cysteine + L-glutamate + ATP = gamma-L-glutamyl-L-cysteine + ADP + phosphate + H(+) [RHEA:13285]
Step 2 of 2: glutathione synthase (EC 6.3.2.3). Genes: LBRM_14_0880 (A4H7P4)
  gamma-L-glutamyl-L-cysteine + glycine + ATP = glutathione + ADP + phosphate + H(+) [RHEA:13557]
